Organism: Pontibacter burrus. Proteins placed by automatic annotation (unreviewed entries).

Sub-pathway: L-glutamate from L-proline
Step 2 of 2: L-glutamate gamma-semialdehyde dehydrogenase (EC 1.2.1.88). Genes: pruA (GXP69_04455, A0A6B3LSI3)
  L-glutamate 5-semialdehyde + NAD(+) + H2O = L-glutamate + NADH + 2 H(+) [RHEA:30235]

Pathway: L-proline degradation into L-glutamate (amino-acid degradation) in Pontibacter burrus.
